L-proline biosynthesis in [Clostridium] cellulosi

Class: Amino-acid biosynthesis. Proteins placed by automatic annotation (unreviewed entries).

Sub-pathway: L-glutamate 5-semialdehyde from L-glutamate
Step 1 of 2: glutamate 5-kinase (EC 2.7.2.11). Genes: proB (CCDG5_0514, A0A078KM95)
  L-glutamate + ATP = L-glutamyl 5-phosphate + ADP [RHEA:14877]
Step 2 of 2: glutamate-5-semialdehyde dehydrogenase (EC 1.2.1.41). Genes: proA (CCDG5_0515, A0A078KMG0)
  L-glutamate 5-semialdehyde + phosphate + NADP(+) = L-glutamyl 5-phosphate + NADPH + H(+) [RHEA:19541]

Sub-pathway: L-proline from L-glutamate 5-semialdehyde
Step 1 of 1: pyrroline-5-carboxylate reductase (EC 1.5.1.2). Genes: proC (CCDG5_1077, A0A078KSS8)
  L-proline + NADP(+) = (S)-1-pyrroline-5-carboxylate + NADPH + 2 H(+) [RHEA:14109]
  L-proline + NAD(+) = (S)-1-pyrroline-5-carboxylate + NADH + 2 H(+) [RHEA:14105]
